Organism: Hippocampus comes. Proteins placed by automatic annotation (unreviewed entries).

Member: phosphatidylinositol-4,5-bisphosphate 3-kinase (EC 2.7.1.153). Genes: ENSHCOG00000002873.1 (A0A3Q2YJL6), ENSHCOG00000010611.1 (A0A3Q3DCD5)
  a 1,2-diacyl-sn-glycero-3-phospho-(1D-myo-inositol-4,5-bisphosphate) + ATP = a 1,2-diacyl-sn-glycero-3-phospho-(1D-myo-inositol-3,4,5-trisphosphate) + ADP + H(+) [RHEA:21292]
Member: phosphatidylinositol-4,5-bisphosphate 3-kinase (EC 2.7.1.153); phosphatidylinositol 3-kinase (EC 2.7.1.137). Genes: ENSHCOG00000015529.1 (A0A3Q3E2A0)
  a 1,2-diacyl-sn-glycero-3-phospho-(1D-myo-inositol-4,5-bisphosphate) + ATP = a 1,2-diacyl-sn-glycero-3-phospho-(1D-myo-inositol-3,4,5-trisphosphate) + ADP + H(+) [RHEA:21292]
  a 1,2-diacyl-sn-glycero-3-phospho-(1D-myo-inositol) + ATP = a 1,2-diacyl-sn-glycero-3-phospho-(1D-myo-inositol-3-phosphate) + ADP + H(+) [RHEA:12709]
Member: phosphatidylinositol-4,5-bisphosphate 3-kinase (EC 2.7.1.153); non-specific serine/threonine protein kinase (EC 2.7.11.1). Genes: ENSHCOG00000016759.1 (A0A3Q3DJ44)
  a 1,2-diacyl-sn-glycero-3-phospho-(1D-myo-inositol-4,5-bisphosphate) + ATP = a 1,2-diacyl-sn-glycero-3-phospho-(1D-myo-inositol-3,4,5-trisphosphate) + ADP + H(+) [RHEA:21292]
  L-seryl-[protein] + ATP = O-phospho-L-seryl-[protein] + ADP + H(+) [RHEA:17989]
  1-octadecanoyl-2-(5Z,8Z,11Z,14Z)-eicosatetraenoyl-sn-glycero-3-phospho-1D-myo-inositol 4,5-bisphosphate + ATP = 1-octadecanoyl-2-(5Z,8Z,11Z,14Z-eicosatetraenoyl)-sn-glycero-3-phospho-(1D-myo-inositol 3,4,5-triphosphate) + ADP + H(+) [RHEA:43396]
Member: phosphatidylinositol-4,5-bisphosphate 3-kinase (EC 2.7.1.153); non-specific serine/threonine protein kinase (EC 2.7.11.1); phosphatidylinositol 3-kinase (EC 2.7.1.137). Genes: ENSHCOG00000020793.1 (A0A3Q3DP23)
  a 1,2-diacyl-sn-glycero-3-phospho-(1D-myo-inositol-4,5-bisphosphate) + ATP = a 1,2-diacyl-sn-glycero-3-phospho-(1D-myo-inositol-3,4,5-trisphosphate) + ADP + H(+) [RHEA:21292]
  L-seryl-[protein] + ATP = O-phospho-L-seryl-[protein] + ADP + H(+) [RHEA:17989]
  1-octadecanoyl-2-(5Z,8Z,11Z,14Z)-eicosatetraenoyl-sn-glycero-3-phospho-1D-myo-inositol 4,5-bisphosphate + ATP = 1-octadecanoyl-2-(5Z,8Z,11Z,14Z-eicosatetraenoyl)-sn-glycero-3-phospho-(1D-myo-inositol 3,4,5-triphosphate) + ADP + H(+) [RHEA:43396]
  a 1,2-diacyl-sn-glycero-3-phospho-(1D-myo-inositol) + ATP = a 1,2-diacyl-sn-glycero-3-phospho-(1D-myo-inositol-3-phosphate) + ADP + H(+) [RHEA:12709]
  1,2-dioctanoyl-sn-glycero-3-phospho-(1D-myo-inositol-4,5-bisphosphate) + ATP = 1,2-dioctanoyl-sn-glycero-3-phospho-(1D-myo-inositol-3,4,5-trisphosphate) + ADP + H(+) [RHEA:55632]

Pathway: phosphatidylinositol phosphate biosynthesis (phospholipid metabolism) in Hippocampus comes.
